MapMan bin: RNA biosynthesis > transcriptional regulation > transcriptional repression > transcriptional co-repressor (TPL/TPR)
Species: Lupinus albus
Database: MapMan bin assignment (PLAZA 5.0)
Identifier: 15.5.51.1
Parent bin: RNA biosynthesis > transcriptional regulation > transcriptional repression

Genes assigned to this bin (14):
- Lalb_Chr04g0260561
- Lalb_Chr06g0167591
- Lalb_Chr07g0179111
- Lalb_Chr07g0182241
- Lalb_Chr12g0198071
- Lalb_Chr12g0201091
- Lalb_Chr13g0301681
- Lalb_Chr14g0373891
- Lalb_Chr14g0373901
- Lalb_Chr15g0077541
- Lalb_Chr18g0059091
- Lalb_Chr20g0121121
- Lalb_Chr21g0310461
- Lalb_Chr22g0350781
